Protoheme biosynthesis in Pollutimonas subterranea

Class: Porphyrin-containing compound metabolism. Proteins placed by automatic annotation (unreviewed entries).

Sub-pathway: protoheme from protoporphyrin-IX
Step 1 of 1: protoporphyrin ferrochelatase (EC 4.98.1.1); coproporphyrin ferrochelatase (EC 4.99.1.9). Genes: hemH (CR159_00500, A0A2N4U957)
  heme b + 2 H(+) = protoporphyrin IX + Fe(2+) [RHEA:22584]
  Fe-coproporphyrin III + 2 H(+) = coproporphyrin III + Fe(2+) [RHEA:49572]

Not placed at a step:
Other members. Genes: CR159_12625 (A0A2N4U344)
